1-deoxy-D-xylulose 5-phosphate biosynthesis in Streptomyces sporangiiformans

Class: Metabolic intermediate biosynthesis. Proteins placed by automatic annotation (unreviewed entries).

Sub-pathway: 1-deoxy-D-xylulose 5-phosphate from D-glyceraldehyde 3-phosphate and pyruvate
Step 1 of 1: 1-deoxy-D-xylulose-5-phosphate synthase (EC 2.2.1.7). Genes: dxs (FGD71_029160, A0A505D2W5), dxs (FGD71_004285, A0A505DQ87)
  D-glyceraldehyde 3-phosphate + pyruvate + H(+) = 1-deoxy-D-xylulose 5-phosphate + CO2 [RHEA:12605]
